Pathway: Sphingolipid metabolism - Dyadobacter chenhuakuii
KEGG pathway dyc00600
Organism: Dyadobacter chenhuakuii (Prokaryotes > Bacteria > Bacteroidota > Dyadobacter)
Genes are placed on KEGG's reference pathway by orthology. The organism may not use every step.
Class: Metabolism > Lipid metabolism

Reactions:
* Palmitoyl-CoA => 3-Dehydrosphinganine. Palmitoyl-CoA + L-Serine <=> 3-Dehydrosphinganine + CoA + CO2 (R01281, EC 2.3.1.50). Catalysed by serine palmitoyltransferase: NFI80_24640.
* 3-Dehydrosphinganine => Oxidized ceramide. 3-Dehydrosphinganine + Acyl-CoA <=> Oxidized ceramide + CoA (R13552, EC 2.3.1.-). Catalysed by bacterial ceramide synthase: NFI80_24645.
* Oxidized ceramide <=> Dihydroceramide (R13564, EC 1.-.-.-). Catalysed by ceramide reductase: NFI80_24650.
* Digalactosylceramide => Galactosylceramide. Digalactosylceramide + H2O <=> Galactosylceramide + D-Galactose (R04019, EC 3.2.1.22). Catalysed by alpha-galactosidase: NFI80_02475.
* Lactosylceramide => Glucosylceramide. Lactosylceramide + H2O <=> Glucosylceramide + D-Galactose (R03355, EC 3.2.1.23). Catalysed by beta-galactosidase: NFI80_16760.
* Gangliotriaosylceramide-II3 sulfate => Lactosylceramide sulfate. Gangliotriaosylceramide-II3 sulfate + H2O <=> Lactosylceramide sulfate + N-Acetyl-D-galactosamine (R12963, EC 3.2.1.52). Catalysed by hexosaminidase: NFI80_15510.
* GM4 => Galactosylceramide. Galactosylceramide + N-Acetylneuraminate <=> GM4 + H2O (R04018, EC 3.2.1.18). Catalysed by sialidase-1: NFI80_08210.
* Globoside => alpha-D-Galactosyl-(1->4)-beta-D-galactosyl-(1->4)-beta-D-glucosyl-(1<->1)-ceramide. alpha-D-Galactosyl-(1->4)-beta-D-galactosyl-(1->4)-beta-D-glucosyl-(1<->1)-ceramide + N-Acetyl-D-galactosamine <=> Globoside + H2O (R04184, EC 3.2.1.52). Catalysed by hexosaminidase: NFI80_15510.
* alpha-D-Galactosyl-(1->4)-beta-D-galactosyl-(1->4)-beta-D-glucosyl-(1<->1)-ceramide => Lactosylceramide. alpha-D-Galactosyl-(1->4)-beta-D-galactosyl-(1->4)-beta-D-glucosyl-(1<->1)-ceramide + H2O <=> D-Galactose + Lactosylceramide (R03618, EC 3.2.1.22). Catalysed by alpha-galactosidase: NFI80_02475.
* N-Acetyl-D-galactosaminyl-(N-acetylneuraminyl)-D-galactosyl-D-glucosylceramide => GM3. N-Acetyl-D-galactosaminyl-(N-acetylneuraminyl)-D-galactosyl-D-glucosylceramide + H2O <=> GM3 + N-Acetyl-D-galactosamine (R04586, EC 3.2.1.52). Catalysed by hexosaminidase: NFI80_15510.
* GM3 => Lactosylceramide. Lactosylceramide + N-Acetylneuraminate <=> GM3 + H2O (R03491, EC 3.2.1.18). Catalysed by sialidase-1: NFI80_08210.
* GA2 => Lactosylceramide. GA2 + H2O <=> Lactosylceramide + N-Acetyl-D-galactosamine (R03492, EC 3.2.1.52). Catalysed by hexosaminidase: NFI80_15510.
